Organism: Orchesella cincta. Proteins placed by automatic annotation (unreviewed entries).

Member: tetrahydrofolate synthase (EC 6.3.2.17). Genes: Ocin01_00202 (A0A1D2NMH8)
  (6S)-5,6,7,8-tetrahydrofolyl-(gamma-L-Glu)(n) + L-glutamate + ATP = (6S)-5,6,7,8-tetrahydrofolyl-(gamma-L-Glu)(n+1) + ADP + phosphate + H(+) [RHEA:10580]

Pathway: tetrahydrofolylpolyglutamate biosynthesis (cofactor biosynthesis) in Orchesella cincta.
